Path2Models BMID000000141470: Lysine degradation
Organism: Gibberella zeae (strain PH-1 / ATCC MYA-4620 / FGSC 9075 / NRRL 31084)
17 reactions and 22 genes.
The model assigns no subsystems; reactions are grouped by the KEGG pathway of their KEGG reaction, so a group may be only a fragment of its pathway. Arrows are two-way because the pipeline did not curate directions.

- CoA + acetoacetyl-CoA(4-) <-> 2 acetyl-CoA(4-) in the intracellular. Acetyl-CoA:acetyl-CoA C-acetyltransferase (EC 2.3.1.16, 2.3.1.9), encoded by FG05087_1 or FG09321_1. KEGG R00238.
- H2O + L-saccharopine + NADP(+) <-> H(+) + allysine zwitterion + NADPH + L-glutamate in the intracellular. N6-(L-1,3-Dicarboxypropyl)-L-lysine:NADP+ oxidoreductase (EC 1.5.1.10, 1.5.1.9), encoded by FG00346_1. KEGG R02315.
- H2O + allysine zwitterion + NAD(+) <-> 2 H(+) + NADH(2-) + L-2-aminoadipate in the intracellular. L-2-Aminoadipate-6-semialdehyde:NAD+ 6-oxidoreductase (EC 1.2.1.-, 1.2.1.31), encoded by FG06041_1. KEGG R03102.
- 2-oxoglutarate + L-2-aminoadipate <-> 2-oxoadipate(2-) + L-glutamate in the intracellular. L-2-aminoadipate:2-oxoglutarate aminotransferase (EC 2.6.1.39), encoded by FG01285_1. KEGG R01939.
- 2 H(+) + 2-oxoadipate(2-) + Enzyme N6-(lipoyl)lysine <-> CO(2) + [Dihydrolipoyllysine-residue succinyltransferase] S-glutaryldihydrolipoyllysine in the intracellular. 2-Oxoadipate:lipoamde 2-oxidoreductase(decarboxylating and acceptor-succinylating) (EC 1.2.4.2), encoded by FG04309_1. KEGG R01940.
- dihydrolipoylprotein + glutaryl-CoA(5-) <-> CoA + [Dihydrolipoyllysine-residue succinyltransferase] S-glutaryldihydrolipoyllysine in the intracellular. Glutaryl-CoA:dihydrolipoamide S-succinyltransferase (EC 2.3.1.61), encoded by FG07970_1. KEGG R02571.
- CO(2) + crotonoyl-CoA(4-) + a reduced electron-transfer flavoprotein <-> Electron-transferring flavoprotein + glutaryl-CoA(5-) in the intracellular. Glutaryl-CoA:(acceptor) 2,3-oxidoreductase (decarboxylating) (EC 1.3.8.6, 1.3.99.7), encoded by FG10804_1. KEGG R02488.
- H2O + L-saccharopine + NAD(+) <-> H(+) + NADH(2-) + allysine zwitterion + L-glutamate in the intracellular. N6-(L-1,3-Dicarboxypropyl)-L-lysine:NAD+ oxidoreductase (EC 1.5.1.9), encoded by FG00346_1. KEGG R02313.
- H2O + allysine zwitterion + NADP(+) <-> 2 H(+) + L-2-aminoadipate + NADPH in the intracellular. L-2-Aminoadipate-6-semialdehyde:NADP+ 6-oxidoreductase (EC 1.2.1.31), encoded by FG06041_1. KEGG R03103.
- H(+) + NADH(2-) + acetoacetyl-CoA(4-) <-> (S)-3-hydroxybutanoyl-CoA(4-) + NAD(+) in the intracellular. (S)-3-Hydroxybutanoyl-CoA:NAD+ oxidoreductase (EC 1.1.1.157, 1.1.1.211, 1.1.1.35), encoded by FG00090_1 or FG06813_1. KEGG R01975.
- H2O + L-saccharopine + NAD(+) <-> H(+) + NADH(2-) + 2-oxoglutarate + L-lysinium(1+) in the intracellular. N6-(L-1,3-Dicarboxypropyl)-L-lysine:NAD+ oxidoreductase (L-lysine-forming) (EC 1.5.1.7), encoded by FG10925_1. KEGG R00715.
- H2O + L-saccharopine + NADP(+) <-> H(+) + 2-oxoglutarate + NADPH + L-lysinium(1+) in the intracellular. N6-(L-1,3-Dicarboxypropyl)-L-lysine:NADP+ oxidoreductase (L-lysine-forming) (EC 1.5.1.7, 1.5.1.8), encoded by FG10925_1. KEGG R00716.
- H2O + NAD(+) + 4-trimethylammoniobutanal <-> 2 H(+) + NADH(2-) + 4-(trimethylammonio)butanoate in the intracellular. 4-Trimethylammoniobutanal:NAD+ 1-oxidoreductase (EC 1.2.1.3, 1.2.1.47), encoded by FG00979_1 or FG01759_1. KEGG R03283.
- H(+) + NADH(2-) + crotonoyl-CoA(4-) <-> butanoyl-CoA + NAD(+) in the intracellular. Butanoyl-CoA:(acceptor) 2,3-oxidoreductase (EC 1.3.1.44, 1.3.8.1, 1.3.99.2), encoded by FG02287_1 or FG05140_1 or FG10950_1. KEGG R01171.
- S-adenosyl-L-homocysteine + Protein N6,N6,N6-trimethyl-L-lysine <-> S-adenosyl-L-methionine + protein N6,N6-dimethyl-L-lysine in the intracellular. S-adenosyl-L-methionine:cytochrome-c-L-lysine N6-methyltransferase (EC 2.1.1.43, 2.1.1.59, 2.1.1.60), encoded by FG02567_1 or FG02778_1 or FG05558_1 or FG06529_1 or FG07445_1 or FG08916_1. KEGG R04867.
- S-adenosyl-L-homocysteine + protein N6,N6-dimethyl-L-lysine <-> S-adenosyl-L-methionine + Protein N6-methyl-L-lysine in the intracellular. S-adenosyl-L-methionine:cytochrome-c-L-lysine N6-methyltransferase (EC 2.1.1.43, 2.1.1.59, 2.1.1.60), encoded by FG02567_1 or FG02778_1 or FG05558_1 or FG06529_1 or FG07445_1 or FG08916_1. KEGG R04866.
- H(+) + S-adenosyl-L-homocysteine + Protein N6-methyl-L-lysine <-> S-adenosyl-L-methionine + Protein lysine in the intracellular. R03875 (EC 2.1.1.43, 2.1.1.59, 2.1.1.60), encoded by FG02567_1 or FG02778_1 or FG05558_1 or FG06529_1 or FG07445_1 or FG08916_1. KEGG R03875.

Genes: FG00090_1, FG06813_1, FG05087_1, FG09321_1, FG10925_1, FG00346_1, FG01285_1, FG02567_1, FG02778_1, FG05558_1, FG06529_1, FG07445_1, FG08916_1, FG06041_1, FG04309_1, FG10804_1, FG00979_1, FG01759_1, FG07970_1, FG02287_1, FG05140_1, FG10950_1